S-adenosylmethioninamine biosynthesis in Phytophthora infestans T30-4

Class: Amine and polyamine biosynthesis. Proteins placed by automatic annotation (unreviewed entries).

Sub-pathway: S-adenosylmethioninamine from S-adenosyl-L-methionine
Step 1 of 1: adenosylmethionine decarboxylase (EC 4.1.1.50). Genes: PITG_01062 (D0MSC8)
  S-adenosyl-L-methionine + H(+) = S-adenosyl 3-(methylsulfanyl)propylamine + CO2 [RHEA:15981]
